MapMan bin: Cell cycle organisation > organellar DNA replication > single-stranded DNA (ssDNA) maintenance > ssDNA-binding protein (OSB)
Species: Ceratophyllum demersum
Database: MapMan bin assignment (PLAZA 5.0)
Identifier: 13.5.5.2
Parent bin: Cell cycle organisation > organellar DNA replication > single-stranded DNA (ssDNA) maintenance

Genes assigned to this bin (4):
CDE02G0073, CDE02G3053, CDE02G3391, CDE07G1157
